Cell cycle organisation > DNA replication > preinitiation > MCM replicative DNA helicase complex > component MCM3
Arabidopsis thaliana, MapMan bin assignment (PLAZA 5.0)

Identifier: 13.2.1.2.2
Parent bin: Cell cycle organisation > DNA replication > preinitiation > MCM replicative DNA helicase complex

Genes assigned to this bin (1):
- MCM3 (Minichromosome maintenance (MCM2/3/5) family protein)
